Protein modification > targeting peptide maturation > plastid > carboxy-terminal processing peptidase (CtpA)
Solanum lycopersicum, MapMan bin assignment (MapMan store resource 539)

Identifier: 18.11.3.3
Parent bin: Protein modification > targeting peptide maturation > plastid

Genes assigned to this bin (3):
- LOC101257542 (carboxyl-terminal-processing peptidase 3, chloroplastic)
- LOC101267880 (carboxyl-terminal-processing peptidase 2, chloroplastic)
- Solyc02g071190
